Cell cycle organisation > DNA replication > initiation > MCM8-9 auxiliary complex > component MCM9
Capsicum annuum, MapMan bin assignment (PLAZA 5.0)

Identifier: 13.2.2.2.2
Parent bin: Cell cycle organisation > DNA replication > initiation > MCM8-9 auxiliary complex

Genes assigned to this bin (1):
- CAN.G523.41
